AGORA2 Corynebacterium efficiens YS 314, a genome-scale metabolic model of Corynebacterium efficiens YS 314: subsystems with one or two reactions

Polycyclic aromatic hydrocarbon degradation
- 1-Hydroxy-2-naphthoate + 2 proton + Nicotinamide adenine dinucleotide - reduced + O2 -> 1,2-Naphthalenediol + Carbon dioxide + Water + Nicotinamide adenine dinucleotide in the cytosol. Salicylate hydroxylase (EC 1.14.13.1), encoded by CE_RS00830.
- proton + Nicotinamide adenine dinucleotide - reduced + O2 + Salicylic acid, o-Hydroxybenzoic acid -> Catechol + Carbon dioxide + Water + Nicotinamide adenine dinucleotide in the cytosol. salicylate,NADH:oxygen oxidoreductase (1-hydroxylating, decarboxylating) (EC 1.14.13.1), encoded by CE_RS00830.

Carbon fixation pathways in prokaryotes
- 3-hydroxypropanoyl-CoA(4-) <-> Water + acryloyl-CoA(4-) in the cytosol. 3-Hydroxypropionyl-CoA hydro-lyase, encoded by CE_RS03735 or CE_RS01860 or CE_RS03505 or CE_RS03495.

Aminobenzoate degradation
- 4-nitrophenyl phosphate(2-) + Water -> proton + hydrogenphosphate + 4-Hydroxynitrobenzene, p-Nitrophenol in the cytosol. 4-Nitrophenyl phosphate phosphohydrolase (EC 3.1.3.1, 3.1.3.2, 3.1.3.41), encoded by CE_RS03445 or CE_RS06145.
- Benzamide + Water -> benzoate + Ammonium in the cytosol. Acylamide aminohydrolase (EC 3.5.1.4), encoded by CE_RS12980.

Plant polysaccharide degradation
- Dextran 40, 1,6-alpha-D-Glucan + 40 Water -> 40 Maltose in the extracellular space. alpha-dextrin endo-1,6-alpha-glucosidase/ pullulanase (EC 3.2.1.41), no gene assigned.

Nucleotide sugar metabolism
- dTTP + D-Glucose 1-phosphate + proton -> dTDP-glucose(2-) + Diphosphate in the cytosol. Glucose-1-Phosphate Thymidylyltransferase (EC 2.7.7.24), encoded by CE_RS01960.
- dTDP-glucose(2-) -> dTDP-4-dehydro-6-deoxy-alpha-D-glucose(2-) + Water in the cytosol. DTDPglucose 4, 6-Dehydratase (EC 4.2.1.46), encoded by CE_RS01970.

tRNA Charging
- L-Glutamyl-tRNA(Glu) + proton + Nicotinamide adenine dinucleotide phosphate - reduced -> L-Glutamate 1-semialdehyde + Nicotinamide adenine dinucleotide phosphate + tRNA (Glu) in the cytosol. glutamyl-tRNA reductase (EC 1.2.1.70), encoded by CE_RS02355.
- ATP + L-glutamate + tRNA (Glu) -> AMP + L-Glutamyl-tRNA(Glu) + Diphosphate in the cytosol. Glutamyl-tRNA synthetase (EC 6.1.1.17), encoded by CE_RS06960.

Tetrahydrobiopterin metabolism
- GTP + Water -> 7,8-dihydroneopterin 3-triphosphate(4-) + Formate + proton in the cytosol. GTP Cyclohydrolase I (EC 3.5.4.16), encoded by CE_RS12605.
- 4a-hydroxytetrahydrobiopterin -> 6,7-dihydrobiopterin + Water in the cytosol. Tetrahydrobiopterin-4A-Carbinolamine Dehydratase, encoded by CE_RS02555.

Miscellaneous
- Carbon dioxide + Water <-> proton + Bicarbonate in the cytosol. Carboxylic Acid Dissociation (EC 4.2.1.1), encoded by CE_RS12535.

Squalene and cholesterol synthesis
- Isopentenyl diphosphate <-> Dimethylallyl diphosphate in the cytosol. Isopentenyl-Diphosphate D-Isomerase (EC 5.3.3.2), encoded by CE_RS10960.

Nitrogen metabolism
- Nicotinamide adenine dinucleotide - reduced + 2 Nitric oxide + 2 O2 -> proton + Nicotinamide adenine dinucleotide + 2 Nitrate in the cytosol. nitric oxide dioxygenase (EC 1.14.12.17), encoded by CE_RS13165.
- Nicotinamide adenine dinucleotide phosphate - reduced + 2 Nitric oxide + 2 O2 -> proton + Nicotinamide adenine dinucleotide phosphate + 2 Nitrate in the cytosol. nitric oxide dioxygenase (EC 1.14.12.17), encoded by CE_RS13165.

Oxidative phosphorylation
- Water + Diphosphate -> proton + 2 hydrogenphosphate in the cytosol. Inorganic Diphosphatase (EC 3.6.1.1), encoded by CE_RS12630.

Others
- Nicotinamide adenine dinucleotide phosphate + Protein dithiol <-> proton + Nicotinamide adenine dinucleotide phosphate - reduced + Protein disulfide in the cytosol. NADPH protein-disulfide oxidoreductase, encoded by CE_RS10305 or CE_RS14385 or CE_RS05870 or CE_RS10060 or CE_RS11635 or CE_RS04930 or CE_RS13945 or CE_RS03265 or CE_RS11020 or CE_RS09510 or CE_RS01955.
- Water + Peptide-L-methionine + Oxidized thioredoxin <-> Peptide-L-methionine (R)-S-oxide + Reduced thioredoxin in the cytosol. Peptide-methionine thioredoxin-disulfide S-oxidoreductase, encoded by CE_RS08950.

Lipoate metabolism
- ATP + Lipoate <-> lipoyl-AMP(1-) + Diphosphate in the cytosol. RE1944 (EC 2.3.1.65), encoded by CE_RS05710.

Lipopolysaccharide biosynthesis
- dTDP-4-dehydro-6-deoxy-L-mannose(2-) + proton + Nicotinamide adenine dinucleotide phosphate - reduced <-> dTDP-L-rhamnose + Nicotinamide adenine dinucleotide phosphate in the cytosol. dTDP-4-dehydrorhamnose reductase, reversible (EC 1.1.1.133), encoded by CE_RS01965.